GMP biosynthesis via salvage pathway in Prosthecodimorpha hirschii

Class: Purine metabolism. Proteins placed by automatic annotation (unreviewed entries).

Sub-pathway: GMP from guanine
Step 1 of 1: hypoxanthine phosphoribosyltransferase (EC 2.4.2.8); xanthine phosphoribosyltransferase (EC 2.4.2.22). Genes: gpt (ABB55_25080, A0A0P6W7I2)
  IMP + diphosphate = hypoxanthine + 5-phospho-alpha-D-ribose 1-diphosphate [RHEA:17973]
  GMP + diphosphate = guanine + 5-phospho-alpha-D-ribose 1-diphosphate [RHEA:25424]
  XMP + diphosphate = xanthine + 5-phospho-alpha-D-ribose 1-diphosphate [RHEA:10800]
